Organism: Nocardia stercoris. Proteins placed by automatic annotation (unreviewed entries).

Sub-pathway: acetyl-CoA from acetate
Step 1 of 2: acetate kinase (EC 2.7.2.1). Genes: ackA (EBN03_28870, A0A3M2KU62)
  acetate + ATP = acetyl phosphate + ADP [RHEA:11352]
Step 2 of 2: phosphate acetyltransferase (EC 2.3.1.8). Genes: EBN03_28865 (A0A3M2KW36)
  acetyl-CoA + phosphate = acetyl phosphate + CoA [RHEA:19521]

Pathway: acetyl-CoA biosynthesis (metabolic intermediate biosynthesis) in Nocardia stercoris.
